UDP-alpha-D-glucuronate biosynthesis in Sedimentisphaera cyanobacteriorum

Class: Nucleotide-sugar biosynthesis. Proteins placed by automatic annotation (unreviewed entries).

Sub-pathway: UDP-alpha-D-glucuronate from UDP-alpha-D-glucose
Step 1 of 1: UDP-glucose 6-dehydrogenase (EC 1.1.1.22). Genes: tuaD (L21SP3_02255, A0A1Q2HT09)
  UDP-alpha-D-glucose + 2 NAD(+) + H2O = UDP-alpha-D-glucuronate + 2 NADH + 3 H(+) [RHEA:23596]
